CTP biosynthesis via de novo pathway in Micromonospora chaiyaphumensis

Class: Pyrimidine metabolism. Proteins placed by automatic annotation (unreviewed entries).

Sub-pathway: UDP from UMP (UMPK route)
Step 1 of 1: UMP kinase (EC 2.7.4.22). Genes: pyrH (GA0070214_110116, A0A1C4YWS6)
  UMP + ATP = UDP + ADP [RHEA:24400]

Sub-pathway: CTP from UDP
Step 2 of 2: CTP synthase (glutamine hydrolyzing) (EC 6.3.4.2). Genes: pyrG (GA0070214_107332, A0A1C4YA49)
  UTP + L-glutamine + ATP + H2O = CTP + L-glutamate + ADP + phosphate + 2 H(+) [RHEA:26426]
  L-glutamine + H2O = L-glutamate + NH4(+) [RHEA:15889]
  UTP + NH4(+) + ATP = CTP + ADP + phosphate + 2 H(+) [RHEA:16597]
